Chromatin organisation
Sorghum bicolor, MapMan bin assignment (PLAZA 5.0)

Identifier: 12
Child terms with annotated genes: Chromatin organisation > chromatin structure (68); Chromatin organisation > histone chaperone activities (21); Chromatin organisation > post-translational histone modification (182); Chromatin organisation > nucleosome remodeling (92); Chromatin organisation > DNA methylation (84); Chromatin organisation > organelle machinery (5)

Chromatin organisation > chromatin structure (68):
LOC8071983, LOC8059983, LOC8055359, LOC8056567, LOC8060145, LOC8078508, LOC8072616, LOC8069840, LOC8061715, LOC110431028, LOC8061771, LOC8062983, LOC8057614, LOC8075145, LOC8078228, LOC8084502, LOC110431421, LOC8073205, LOC8081716, LOC8085439, LOC8072250, LOC8061791, LOC8060863, LOC8056631, LOC8060296,
LOC8071803, LOC8081715, LOC8068385, LOC8079820, LOC8064629, LOC8055130, LOC8072554, LOC8075027, LOC8079038, LOC8068690, LOC8084913, LOC8070617, LOC8073013, LOC8056569, LOC8055640, LOC8077977, LOC8070857, LOC8074004, LOC8060294, LOC8060440, LOC8064530, LOC8058810, Sobic.008G126100, LOC8076805, LOC8071357,
LOC8057774, LOC8080638, LOC8059849, LOC8074181, LOC8084914, LOC110436307, LOC8078357, LOC110432329, LOC8077114, LOC110434397, LOC8067050, Sobic.003G067500, LOC8084912, LOC8078966, LOC8064241, LOC8081244, LOC8055645, LOC8062086

Chromatin organisation > histone chaperone activities (21):
LOC110430348 LOC8068788 LOC8083942 LOC8059878 LOC8057472 LOC8062538 LOC8067288 LOC8057271 LOC8069776 LOC8063142 LOC8062219 LOC8064357 LOC8080975 LOC8080203 LOC8078671 LOC8063556 LOC8054159 LOC8085181 LOC8055398 LOC8084374 Sobic.007G192600

Chromatin organisation > post-translational histone modification (182):
LOC110430776, LOC110431008, LOC110431892, LOC110432008, LOC110432499, LOC110432512, LOC110432516, LOC110432526, LOC110433568, LOC110433807, LOC110433873, LOC110434696, LOC110435232, LOC110436344, LOC110437676, LOC8054516, LOC8054966, LOC8055038, LOC8055044, LOC8055179, LOC8055240, LOC8055563, LOC8055724, LOC8055790, LOC8056139,
LOC8056158, LOC8056218, LOC8056244, LOC8056322, LOC8056417, LOC8056527, LOC8056578, LOC8056917, LOC8057052, LOC8057148, LOC8057250, LOC8057257, LOC8057503, LOC8057566, LOC8058123, LOC8058357, LOC8058464, LOC8058527, LOC8059826, LOC8060458, LOC8060463, LOC8060488, LOC8060545, LOC8060653, LOC8060752,
LOC8061164, LOC8062009, LOC8062031, LOC8062061, LOC8062219, LOC8062475, LOC8062640, LOC8062879, LOC8063408, LOC8063462, LOC8063499, LOC8064023, LOC8064193, LOC8064216, LOC8064264, LOC8064531, LOC8064630, LOC8064682, LOC8064848, LOC8064855, LOC8065038, LOC8065099, LOC8065145, LOC8065324, LOC8065333,
LOC8065349, LOC8065586, LOC8066000, LOC8066023, LOC8066152, LOC8066399, LOC8066494, LOC8066575, LOC8066834, LOC8067500, LOC8067799, LOC8067800, LOC8068154, LOC8068982, LOC8069301, LOC8069302, LOC8069686, LOC8069705, LOC8069905, LOC8069945, LOC8070106, LOC8070885, LOC8071165, LOC8071208, LOC8071259,
LOC8071404, LOC8072210, LOC8072451, LOC8072592, LOC8073067, LOC8073075, LOC8073080, LOC8073511, LOC8073876, LOC8073883, LOC8074451, LOC8074646, LOC8074853, LOC8075013, LOC8075023, LOC8075126, LOC8075265, LOC8075376, LOC8075464, LOC8075625, LOC8075687, LOC8075860, LOC8075961, LOC8076522, LOC8076552,
LOC8076620, LOC8077149, LOC8077421, LOC8077608, LOC8077911, LOC8078015, LOC8078469, LOC8078531, LOC8078630, LOC8078655, LOC8078709, LOC8078710, LOC8078731, LOC8079088, LOC8079174, LOC8079274, LOC8079300, LOC8080458, LOC8080525, LOC8081063, LOC8081272, LOC8081396, LOC8081559, LOC8081603, LOC8081658,
LOC8081753, LOC8081855, LOC8082070, LOC8082071, LOC8082166, LOC8082299, LOC8082922, LOC8082952, LOC8083989, LOC8085158, LOC8085377, LOC8085432, LOC8085442, LOC8085469, LOC8085534, LOC8086190, LOC8086238, LOC8086253, LOC8086289, LOC8155407, LOC8155636, Sobic.002G066901, Sobic.005G003001, Sobic.005G079400, Sobic.007G011900,
Sobic.007G142801, Sobic.009G090500, Sobic.009G115900, Sobic.009G115950, Sobic.009G116000, Sobic.K001900, Sobic.K009100

Chromatin organisation > nucleosome remodeling (92):
- LOC8070289 (actin-related protein 8)
- Sobic.004G126900
- LOC8077788 (uncharacterized LOC8077788)
- LOC8057348 (uncharacterized protein DDB_G0283357)
- LOC8078999 (DNA annealing helicase and endonuclease ZRANB3)
- LOC8065962 (SWI/SNF complex subunit SWI3D)
- LOC8059538 (probable helicase CHR10)
- LOC8085442 (ruvB-like protein 1)
- LOC8066526 (putative SWI/SNF-related matrix-associated actin-dependent regulator of chromatin subfamily A member 3-like 1)
- LOC8059275 (protein CHROMATIN REMODELING 20)
- LOC8063671 (DDT domain-containing protein DDR4)
- Sobic.001G171700
- LOC8085740 (DNA repair protein RAD5B)
- LOC8069687 (helicase-like transcription factor CHR28)
- LOC8072256 (protein CHROMATIN REMODELING 5)
- LOC8067995 (uncharacterized LOC8067995)
- LOC8064273 (DDT domain-containing protein DDB_G0282237)
- LOC8064331 (SWR1 complex subunit 2)
- LOC8064212 (uncharacterized LOC8064212)
- LOC8071613 (methyl-CpG-binding domain-containing protein 9)
- LOC8075064 (uncharacterized LOC8075064)
- LOC8073897 (protein PHOTOPERIOD-INDEPENDENT EARLY FLOWERING 1)
- LOC8085055 (DNA excision repair protein CSB)
- LOC8055505 (SWR1 complex subunit 6)
- LOC8068345 (FHA domain-containing protein FHA2)
- LOC8056531 (transcriptional corepressor LEUNIG)
- LOC8079740 (SWI/SNF complex subunit SWI3C)
- LOC8058357 (ruvB-like 2)
- LOC8063240 (transcription factor SPT20 homolog)
- LOC8057081 (uncharacterized LOC8057081)
- LOC110430776 (transcription initiation factor TFIID subunit 14b-like)
- LOC8078765 (DDT domain-containing protein DDR4)
- LOC8058080 (uncharacterized LOC8058080)
- LOC8079896 (SWI/SNF complex subunit SWI3C)
- LOC8080707 (protein CHROMATIN REMODELING 4)
- LOC8055439 (armadillo repeat-containing protein LFR)
- LOC8063359 (SWI/SNF complex subunit SWI3D)
- LOC8064416 (FHA domain-containing protein FHA2)
- LOC8082888 (SWI/SNF complex subunit SWI3B)
- LOC8082649 (DNA helicase INO80)
- LOC8086222 (uncharacterized LOC8086222)
- LOC8078015 (actin-related protein 4)
- LOC8074455 (E3 ubiquitin-protein ligase SHPRH)
- LOC8083720 (SWI/SNF-related matrix-associated actin-dependent regulator of chromatin subfamily A-like protein 1 homolog)
- LOC8069479 (probable ATP-dependent DNA helicase CHR12)
- LOC8058721 (SWI/SNF complex subunit SWI3A)
- LOC8074750 (helicase-like transcription factor CHR28)
- LOC110432681 (AT-rich interactive domain-containing protein 4-like)
- LOC8061841 (homeobox-DDT domain protein RLT2)
- LOC8057503 (ruvB-like protein 1)
- LOC8074876 (DDT domain-containing protein PTM)
- LOC8077881 (AT-rich interactive domain-containing protein 4)
- LOC8061144 (DDT domain-containing protein DDR4)
- LOC8075839 (DDT domain-containing protein DDB_G0282237)
- LOC8059943 (GRF1-interacting factor 1)
- LOC8077500 (uncharacterized LOC8077500)
- LOC110431639 (transcriptional corepressor LEUNIG_HOMOLOG-like)
- LOC8067288 (histone-binding protein MSI1 homolog)
- LOC8075365 (probable chromatin-remodeling complex ATPase chain)
- LOC8073310 (actin-related protein 5)
- LOC8055503 (SWR1 complex subunit 6)
- LOC110437119 (FHA domain-containing protein FHA2)
- LOC8061433 (uncharacterized LOC8061433)
- LOC8072202 (SWI/SNF complex component SNF12 homolog)
- LOC8057260 (DNA repair protein RAD5A)
- LOC8078914 (DNA repair and recombination protein RAD54)
- LOC8068839 (eukaryotic translation initiation factor 5B)
- LOC8065411 (CHD3-type chromatin-remodeling factor PICKLE)
- LOC8082230 (transcriptional corepressor LEUNIG)
- LOC8066511 (ATP-dependent helicase BRM)
- LOC8085842 (DDT domain-containing protein PTM)
- LOC8082922 (SWR1-complex protein 4)
- LOC8064303 (protein CHROMATIN REMODELING 24)
- LOC8086465 (chromatin-remodeling complex subunit ies6)
- LOC8077364 (F-box protein At3g54460)
- LOC8070984 (mediator of RNA polymerase II transcription subunit 15)
- LOC8084696 (transcriptional corepressor LEUNIG_HOMOLOG)
- LOC8054708 (helicase-like transcription factor CHR28)
- LOC8074166 (uncharacterized LOC8074166)
- LOC8068206 (chromatin structure-remodeling complex protein BSH)
- LOC110436393 (protein CHROMATIN REMODELING 19)
- LOC8065146 (switch 2)
- LOC8155530 (homeobox-DDT domain protein RLT2)
- Sobic.008G007500
- LOC8082520 (transcriptional corepressor LEUNIG)
- LOC8065326 (TATA-binding protein-associated factor BTAF1)
- LOC8077499 (DNA repair protein RAD16)
- LOC8072263 (DDT domain-containing protein PTM)
- LOC8080833 (homeobox-DDT domain protein RLT2)
- LOC8059297 (actin-related protein 7)
- LOC110436507 (helicase-like transcription factor CHR28)
- LOC8061515 (chromatin structure-remodeling complex protein SYD)

Chromatin organisation > DNA methylation (84):
- LOC8055276 (histone-lysine N-methyltransferase, H3 lysine-9 specific SUVH1)
- LOC8074739 (protein ROS1)
- Sobic.008G018100
- LOC8058269 (DNA (cytosine-5)-methyltransferase CMT2)
- LOC8059003 (ATPase family AAA domain-containing protein At1g05910)
- LOC8082141 (protein CHROMATIN REMODELING 35)
- LOC110432421 (methyl-CpG-binding domain-containing protein 2-like)
- LOC8071311 (protein MICRORCHIDIA 6)
- LOC8085352 (protein MICRORCHIDIA 6)
- LOC8070338 (RNA-directed DNA methylation 4)
- LOC8056049 (protein ROS1)
- LOC8080306 (increased DNA methylation 1)
- LOC8078586 (protein MICRORCHIDIA 6)
- LOC8059729 (histone-lysine N-methyltransferase family member SUVH9)
- LOC8069525 (protein INVOLVED IN DE NOVO 2)
- LOC8085114 (methyl-CpG-binding domain-containing protein 1)
- LOC8066584 (E3 ubiquitin-protein ligase ORTHRUS 2)
- LOC8084981 (SNF2 domain-containing protein CLASSY 1)
- LOC8054628 (DNA (cytosine-5)-methyltransferase DRM2)
- LOC8054199 (DNA (cytosine-5)-methyltransferase DRM2)
- LOC110433853 (protein argonaute 4A-like)
- LOC8084492 (protein MICRORCHIDIA 7)
- LOC8082397 (protein MICRORCHIDIA 6)
- LOC8063972 (protein argonaute 2)
- LOC8063478 (protein ENHANCED DOWNY MILDEW 2)
- LOC8059982 (ATP-dependent DNA helicase DDM1)
- LOC8058200 (protein INVOLVED IN DE NOVO 2)
- LOC8076565 (protein MICRORCHIDIA 1)
- LOC8069112 (histone-lysine N-methyltransferase, H3 lysine-9 specific SUVH1)
- Sobic.010G197900
- LOC8059494 (uncharacterized LOC8059494)
- LOC8054600 (protein SAWADEE HOMEODOMAIN HOMOLOG 2)
- Sobic.007G005200
- LOC8057231 (methyl-CpG-binding domain-containing protein 11)
- Sobic.008G087200
- LOC8086471 (protein MICRORCHIDIA 7)
- LOC8060753 (DNA (cytosine-5)-methyltransferase 1B)
- LOC8084588 (E3 ubiquitin-protein ligase ORTHRUS 2)
- LOC8078089 (protein DEFECTIVE IN MERISTEM SILENCING 3)
- LOC8061201 (protein ROS1)
- LOC8074530 (protein argonaute 4A)
- LOC8067483 (protein RNA-directed DNA methylation 3)
- LOC8076511 (uncharacterized LOC8076511)
- LOC8072510 (uncharacterized LOC8072510)
- LOC8067844 (factor of DNA methylation 1)
- LOC8062984 (factor of DNA methylation 1)
- LOC8067594 (RNA-directed DNA methylation 4)
- LOC8063836 (methyl-CpG-binding domain-containing protein 2)
- LOC8059897 (ATP-dependent DNA helicase DDM1)
- LOC8067616 (protein ANTI-SILENCING 1)
- LOC8057119 (protein SAWADEE HOMEODOMAIN HOMOLOG 2)
- LOC8054815 (histone-lysine N-methyltransferase family member SUVH9)
- LOC8064166 (histone-lysine N-methyltransferase, H3 lysine-9 specific SUVH1)
- LOC8055427 (DNA (cytosine-5)-methyltransferase 1)
- LOC8082514 (uncharacterized LOC8082514)
- LOC8078013 (DNA (cytosine-5)-methyltransferase DRM2)
- LOC8075563 (zinc finger CCCH domain-containing protein 44)
- LOC8071488 (methyl-CpG-binding domain-containing protein 10)
- LOC110433342 (protein ANTI-SILENCING 1-like)
- LOC8066572 (protein argonaute 4B)
- LOC8080826 (uncharacterized LOC8080826)
- LOC8081340 (methyl-CpG-binding domain-containing protein 2)
- LOC8063966 (DNA (cytosine-5)-methyltransferase 1)
- LOC110432054 (protein ROS1-like)
- LOC8056147 (endoribonuclease Dicer homolog 3a)
- LOC8073554 (probable RNA-dependent RNA polymerase 2)
- LOC8070401 (factor of DNA methylation 1)
- LOC8085147 (protein INVOLVED IN DE NOVO 2)
- LOC8065858 (zinc finger CCCH domain-containing protein 44)
- LOC8081823 (uncharacterized LOC8081823)
- LOC8082808 (protein SUPPRESSOR OF GENE SILENCING 3 homolog)
- LOC8083464 (MORC family CW-type zinc finger protein 3)
- LOC8082807 (protein SUPPRESSOR OF GENE SILENCING 3 homolog)
- LOC8065992 (histone-lysine N-methyltransferase, H3 lysine-9 specific SUVH1)
- LOC8066811 (uncharacterized LOC8066811)
- LOC8067129 (endoribonuclease Dicer homolog 3b)
- LOC8061163 (DNA (cytosine-5)-methyltransferase 1A)
- LOC8064298 (increased DNA methylation 1)
- LOC8073306 (factor of DNA methylation 1)
- LOC8076886 (methyl-CpG-binding domain-containing protein 4)
- LOC8066994 (protein ENHANCED DOWNY MILDEW 2)
- LOC8081339 (methyl-CpG-binding domain-containing protein 2)
- LOC8065464 (protein SAWADEE HOMEODOMAIN HOMOLOG 2)
- LOC8076538 (protein CHROMATIN REMODELING 35)

Chromatin organisation > organelle machinery (5):
- LOC110432969 (uncharacterized LOC110432969)
- LOC8057506 (protein TRI1)
- LOC8065846 (upstream activation factor subunit spp27)
- LOC8085909 (upstream activation factor subunit UAF30)
- LOC8064620 (uncharacterized LOC8064620)
